Organism: Aspergillus ellipticus CBS 707.79. Proteins placed by automatic annotation (unreviewed entries).

Sub-pathway: 4-aminobenzoate from chorismate
Step 1 of 2: aminodeoxychorismate synthase (EC 2.6.1.85). Genes: BO71DRAFT_394843 (A0A319DMS4)
  chorismate + L-glutamine = 4-amino-4-deoxychorismate + L-glutamate [RHEA:11672]

Sub-pathway: 7,8-dihydrofolate from 2-amino-4-hydroxy-6-hydroxymethyl-7,8-dihydropteridine diphosphate and 4-aminobenzoate
Step 1 of 2: dihydropteroate synthase (EC 2.5.1.15); 2-amino-4-hydroxy-6-hydroxymethyldihydropteridine diphosphokinase (EC 2.7.6.3); dihydroneopterin aldolase (EC 4.1.2.25). Genes: BO71DRAFT_409190 (A0A319DBS5)
  (7,8-dihydropterin-6-yl)methyl diphosphate + 4-aminobenzoate = 7,8-dihydropteroate + diphosphate [RHEA:19949]
  6-hydroxymethyl-7,8-dihydropterin + ATP = (7,8-dihydropterin-6-yl)methyl diphosphate + AMP + H(+) [RHEA:11412]
  7,8-dihydroneopterin = 6-hydroxymethyl-7,8-dihydropterin + glycolaldehyde [RHEA:10540]

Not placed at a step:
Other members. Genes: BO71DRAFT_321789 (A0A319DX81)

Pathway: tetrahydrofolate biosynthesis (cofactor biosynthesis) in Aspergillus ellipticus CBS 707.79.
